Glycerophospholipid metabolism in Steroidobacter agaridevorans

Class: Membrane lipid metabolism. Proteins placed by automatic annotation (unreviewed entries).

Member: glycerol-3-phosphate dehydrogenase [NAD(P)(+)] (EC 1.1.1.94); glycerol-3-phosphate dehydrogenase (NAD(+)) (EC 1.1.1.8). Genes: gpsA (GCM10011487_03460, A0A829Y6B6)
  sn-glycerol 3-phosphate + NAD(+) = dihydroxyacetone phosphate + NADH + H(+) [RHEA:11092]
  sn-glycerol 3-phosphate + NADP(+) = dihydroxyacetone phosphate + NADPH + H(+) [RHEA:11096]
